# Arginine biosynthesis - Nicotiana tomentosiformis
KEGG pathway nto00220
Organism: Nicotiana tomentosiformis (Eukaryotes > Plants > Eudicots > Nightshade family)
Projected from a reference pathway through KEGG orthologs, so not all of it need apply to this organism.
Class: Metabolism > Amino acid metabolism

[Ornithine biosynthesis, glutamate => ornithine (module M00028, complete in this genome)]
(1) L-Glutamate => N-Acetyl-L-glutamate. Acetyl-CoA + L-Glutamate <=> CoA + N-Acetyl-L-glutamate (R00259, EC 2.3.1.1). Catalysed by glutamate N-acetyltransferase / amino-acid N-acetyltransferase: 104117609; amino-acid N-acetyltransferase: 104117598, 104120360.
(2) N-Acetyl-L-glutamate => N-Acetyl-L-glutamate 5-phosphate. ATP + N-Acetyl-L-glutamate <=> ADP + N-Acetyl-L-glutamate 5-phosphate (R02649, EC 2.7.2.8). Catalysed by acetylglutamate kinase: 104088358.
(3) N-Acetyl-L-glutamate 5-phosphate => N-Acetyl-L-glutamate 5-semialdehyde. N-Acetyl-L-glutamate 5-semialdehyde + Orthophosphate + NADP+ <=> N-Acetyl-L-glutamate 5-phosphate + NADPH + H+ (R03443, EC 1.2.1.38). Catalysed by N-acetyl-gamma-glutamyl-phosphate reductase: 104115972.
(4) N-Acetyl-L-glutamate 5-semialdehyde => N-Acetylornithine. N-Acetylornithine + 2-Oxoglutarate <=> N-Acetyl-L-glutamate 5-semialdehyde + L-Glutamate (R02283, EC 2.6.1.11). Catalysed by acetylornithine aminotransferase: 104118812.
(5) N-Acetylornithine => L-Ornithine. N-Acetylornithine + H2O <=> Acetate + L-Ornithine (R00669, EC 3.5.1.14, 3.5.1.16). Catalysed by acetylornithine deacetylase: 104113485; aminoacylase: 104112374, 104103369. Alternatively: N-Acetylornithine + L-Glutamate <=> L-Ornithine + N-Acetyl-L-glutamate (R02282, EC 2.3.1.35). Catalysed by glutamate N-acetyltransferase / amino-acid N-acetyltransferase: 104117609.

[Arginine biosynthesis, ornithine => arginine (module M00844, complete in this genome)]
(1) Carbamoyl phosphate + L-Ornithine => L-Citrulline. Carbamoyl phosphate + L-Ornithine <=> Orthophosphate + L-Citrulline (R01398, EC 2.1.3.3). Catalysed by ornithine carbamoyltransferase: 104107769, 104105212.
(2) L-Citrulline + L-Aspartate => N-(L-Arginino)succinate. ATP + L-Citrulline + L-Aspartate <=> AMP + Diphosphate + N-(L-Arginino)succinate (R01954, EC 6.3.4.5). Catalysed by argininosuccinate synthase: 104084559.
(3) N-(L-Arginino)succinate => L-Arginine + Fumarate. N-(L-Arginino)succinate <=> Fumarate + L-Arginine (R01086, EC 4.3.2.1). Catalysed by argininosuccinate lyase: 104115688.

[Ornithine-ammonia cycle (module M00978, partly present)]
(1) Ammonia => L-Glutamine. ATP + L-Glutamate + Ammonia <=> ADP + Orthophosphate + L-Glutamine (R00253, EC 6.3.1.2). Catalysed by glutamine synthetase: 104119980, 104119270, 104121330, 104107070.
(2) L-Glutamine => Carbamoyl phosphate. 2 ATP + L-Glutamine + HCO3- + H2O <=> 2 ADP + Orthophosphate + L-Glutamate + Carbamoyl phosphate (R00575, EC 6.3.5.5). Catalysed by carbamoyl-phosphate synthase large subunit: 104088841; carbamoyl-phosphate synthase small subunit: 104103847.
(3) Carbamoyl phosphate => L-Citrulline. Reaction R01398 (104107769, 104105212), as in step 1 of module M00844.
(4) L-Citrulline => N-(L-Arginino)succinate. Reaction R01954 (104084559), as in step 2 of module M00844.
(5) N-(L-Arginino)succinate => L-Arginine. Reaction R01086 (104115688), as in step 3 of module M00844.
(6) L-Arginine => CO2 + Ammonia. Reaction R13308. No gene is listed for this step.

[Further reactions]
N-Acetyl-L-citrulline => L-Citrulline. N-Acetyl-L-citrulline + H2O <=> Acetate + L-Citrulline (R09107, EC 3.5.1.16). Catalysed by acetylornithine deacetylase: 104113485.
L-Arginine => L-Ornithine + Urea. L-Arginine + H2O <=> L-Ornithine + Urea (R00551, EC 3.5.3.1). Catalysed by arginase: 104119002.
L-Glutamate <=> Ammonia. L-Glutamate + NAD+ + H2O <=> 2-Oxoglutarate + Ammonia + NADH + H+ (R00243, EC 1.4.1.3). Catalysed by glutamate dehydrogenase (NAD(P)+): 104118661, 104097849, 104095359, 104112949, 104111864.
L-Glutamate <=> Ammonia. L-Glutamate + NADP+ + H2O <=> 2-Oxoglutarate + Ammonia + NADPH + H+ (R00248, EC 1.4.1.3, 1.4.1.4). Catalysed by glutamate dehydrogenase (NAD(P)+): 104118661, 104097849, 104095359, 104112949, 104111864; glutamate dehydrogenase (NADP+): 104099655.
L-Arginine <=> L-Citrulline. 2 L-Arginine + 4 Oxygen + 3 NADPH + 3 H+ <=> 2 Nitric oxide + 2 L-Citrulline + 3 NADP+ + 4 H2O (R00557, EC 1.14.13.39). Catalysed by nitric oxide-associated protein 1, plant: 104094540.
L-Glutamine => Ammonia. L-Glutamine + H2O <=> L-Glutamate + Ammonia (R00256, EC 6.3.5.5). Catalysed by carbamoyl-phosphate synthase large subunit: 104088841; carbamoyl-phosphate synthase small subunit: 104103847.
Urea => Ammonia + HCO3-. Urea + 2 H2O <=> HCO3- + 2 Ammonia (R13420, EC 3.5.1.5). Catalysed by urease: 104108508.
2-Oxoglutarate => L-Glutamate. L-Alanine + 2-Oxoglutarate <=> Pyruvate + L-Glutamate (R00258, EC 2.6.1.2). Catalysed by alanine transaminase: 104100886, 104117840; glutamate--glyoxylate aminotransferase: 104114985, 104115495.
2-Oxoglutarate => L-Glutamate. L-Aspartate + 2-Oxoglutarate <=> Oxaloacetate + L-Glutamate (R00355, EC 2.6.1.1). Catalysed by aspartate aminotransferase, chloroplastic: 104111195; aspartate aminotransferase, cytoplasmic: 104109843, 104091393; aspartate aminotransferase, mitochondrial: 104090398, 104115756.

[Modules complete in this genome]
Ornithine biosynthesis, glutamate => ornithine (M00028)
Arginine biosynthesis, ornithine => arginine (M00844)
